DNA damage response > nucleotide excision repair (NER) > multi-functional TFIIh complex > core module > subunit SSL1
Triticum turgidum, MapMan bin assignment (PLAZA 5.0)

Identifier: 14.6.3.2.2
Parent bin: DNA damage response > nucleotide excision repair (NER) > multi-functional TFIIh complex > core module

Genes assigned to this bin (2):
- TRITD2Av1G218440
- TRITD2Bv1G181700
